Organism: Gemmatimonas aurantiaca T-27, genome GCF_000010305.1 (Other_Bacteria); 4 of 37 orthologous groups of one pathway present.

- MltE, Lytic murein transglycosylase or regulatory protein (may contain LysM/invasin domain), includes type III secretion system proteins IagB/IpgF/YsaH (COG0741): GAU_RS20905 (WP_012683716.1, 286 aa), GAU_RS20910 (WP_012683717.1, 589 aa)
- SctL, Flagellar biosynthesis/Type III secretion system stator protein FliH/YscL/OrgB/HrpE, SctL family (COG1317): GAU_RS01690 (WP_012681819.1, 227 aa)
- SctN, Flagellar biosynthesis/Type III secretion system ATPase FliI/YscN/InvC/EscN, SctN family (COG1157): GAU_RS01685 (WP_012681818.1, 457 aa)
- SctQ, Flagellar biosynthesis/Type III secretion system protein FliN/YscQ/SpaO/HrcQ, SctQ family (COG1886): GAU_RS01645 (WP_012681810.1, 141 aa)
Not found in this genome: FlgN (COG3418), LcrH (COG6021), LcrQ (COG6030), SctA (COG6009), SctB (COG6010), SctD (COG6011), SctE (COG5613), SctF (COG6012), SctG (COG3126), SctI (COG6013), SctJ (COG4669), SctK (COG6014), SctO (COG6015), SctP (COG6016), SctR (COG4790), SctS (COG4794), SctT (COG4791), SctU (COG4792), SctV (COG4789), SctW (COG6017), SycN (COG6023), TyeA (COG6024), YlqH (COG2257), YopE (COG6025), YopH (COG5599), YopM (COG4886), YopP (COG6026), YopR (COG6028), YopT (COG6029), YscB (COG6020), YscE (COG6019), YscG (COG6018), YscX (COG6022)

Pathway or system: Type III secretion system.
